Organism: Gordonia soli NBRC 108243. Proteins placed by automatic annotation (unreviewed entries).

Sub-pathway: CDP-diacylglycerol from sn-glycerol 3-phosphate
Step 3 of 3: phosphatidate cytidylyltransferase (EC 2.7.7.41). Genes: cdsA (GS4_20_00430, M0QK96)
  a 1,2-diacyl-sn-glycero-3-phosphate + CTP + H(+) = a CDP-1,2-diacyl-sn-glycerol + diphosphate [RHEA:16229]

Pathway: CDP-diacylglycerol biosynthesis (phospholipid metabolism) in Gordonia soli NBRC 108243.
